D-ribose degradation in Seohaeicola zhoushanensis

Class: Carbohydrate metabolism. Proteins placed by automatic annotation (unreviewed entries).

Sub-pathway: D-ribose 5-phosphate from beta-D-ribopyranose
Step 2 of 2: ribokinase (EC 2.7.1.15). Genes: rbsK (GCM10017056_19540, A0A8J3GXQ4)
  D-ribose + ATP = D-ribose 5-phosphate + ADP + H(+) [RHEA:13697]
